EMBL GEMs Oceanobacillus limi IBRC M 10780: 4 hydroxyphenylacetate catabolism
Organism: Oceanobacillus limi IBRC M 10780
8 reactions and 5 genes.
The model file names no subsystems; reactions are grouped by the subsystem or pathway that their identifiers have in BiGG, VMH, KEGG or MetaCyc, so a group may be only a fragment of its pathway.

- FADH2 + O2 + 4-Hydroxyphenylacetate → FAD + H2O + 3-4-Dihydroxyphenylacetate in the cytosol. 4 hydroxyphenylacetate 3 monooxygenase FADH2 (EC 1.14.14.9), encoded by WP_090871437.1.
- O2 + 3-4-Dihydroxyphenylacetate → H+ + 2-Hydroxy-5-carboxymethylmuconate-Semialdehyde in the cytosol. 3 4 dihydroxyphenylacetate 2 3 dioxygenase (EC 1.13.11.15), no gene assigned.
- H2O + NAD+ + 2-Hydroxy-5-carboxymethylmuconate-Semialdehyde → 2 H+ + NADH + 5-Carboxymethyl-2-hydroxymuconate in the cytosol. 4 carboxy 2 hydroxymuconate 6 semialdehyde dehydrogenase (EC 1.2.1.60), encoded by WP_090871435.1.
- 5-Carboxymethyl-2-hydroxymuconate → 5-Carboxy-2-oxohept-3-enedioate in the cytosol. 5 carboxymethyl 2 hydroxymuconate delta isomerase (EC 5.3.3.10), encoded by WP_090871450.1.
- H+ + 5-Carboxy-2-oxohept-3-enedioate → CO2 + 2-Hydroxyhepta-2-4-dienedioate in the cytosol. 5 carboxy 2 oxohept 3 enedioate decarboxylation, encoded by WP_090871044.1 or WP_090871445.1.
- H2O + 2-Hydroxyhepta-2-4-dienedioate → 4-Hydroxy-2-ketopimelate in the cytosol. 2hh24dd hydratase, no gene assigned.
- 4-Hydroxy-2-ketopimelate → Pyruvate + Succinic semialdehyde in the cytosol. 4h2kpi Lyase (EC 4.1.2.52), no gene assigned.
- H+ + NADH + O2 + 4-Hydroxyphenylacetate → H2O + NAD+ + 3-4-Dihydroxyphenylacetate in the cytosol. 4 hydroxyphenylacetate 3 monooxygenase nadh (EC 1.14.14.9), encoded by WP_090871437.1.